# Tryptophan metabolism - Citrobacter telavivensis
KEGG pathway ctel00380
Organism: Citrobacter telavivensis (Prokaryotes > Bacteria > Enterobacteria > Citrobacter)
The steps and any description are KEGG's general ones. This genome's genes are matched to them by orthology.
Class: Metabolism > Amino acid metabolism

## Reactions
* L-Tryptophan => Indole. L-Tryptophan + H2O <=> Indole + Pyruvate + Ammonia (R00673, EC 4.1.99.1). Catalysed by tryptophanase: tnaA (GBC03_04390).
* 3-Hydroxyanthranilate => Cinnavalininate. 2 3-Hydroxyanthranilate + 4 Oxygen <=> Cinnavalininate + 2 Superoxide + 2 Hydrogen peroxide + 2 H+ (R02670, EC 1.11.1.21). Catalysed by catalase-peroxidase: katG (GBC03_05890).
* Indolepyruvate => Indole-3-acetaldehyde. Indolepyruvate <=> Indole-3-acetaldehyde + CO2 (R01974, EC 4.1.1.74). Catalysed by indolepyruvate decarboxylase: GBC03_12025.
* (Indol-3-yl)acetamide => Indole-3-acetate. (Indol-3-yl)acetamide + H2O <=> Indole-3-acetate + Ammonia (R03096, EC 3.5.1.4). Catalysed by amidase: GBC03_24715.
* 2-Oxoadipate => Glutaryl-CoA. 2-Oxoadipate + CoA + NAD+ <=> Glutaryl-CoA + CO2 + NADH + H+ (R01933, EC 1.2.1.-). Catalysed by dihydrolipoyl dehydrogenase: lpdA (GBC03_25250); 2-oxoglutarate dehydrogenase E2 component (dihydrolipoamide succinyltransferase): odhB (GBC03_22365).
* Crotonoyl-CoA => (S)-3-Hydroxybutanoyl-CoA. (S)-3-Hydroxybutanoyl-CoA <=> Crotonoyl-CoA + H2O (R03026, EC 4.2.1.17). Catalysed by 3-hydroxyacyl-CoA dehydrogenase / enoyl-CoA hydratase / 3-hydroxybutyryl-CoA epimerase: fadJ (GBC03_12650); 3-hydroxyacyl-CoA dehydrogenase / enoyl-CoA hydratase / 3-hydroxybutyryl-CoA epimerase / enoyl-CoA isomerase: fadB (GBC03_05055).
* (S)-3-Hydroxybutanoyl-CoA => Acetoacetyl-CoA. (S)-3-Hydroxybutanoyl-CoA + NAD+ <=> Acetoacetyl-CoA + NADH + H+ (R01975, EC 1.1.1.35). Catalysed by 3-hydroxyacyl-CoA dehydrogenase / enoyl-CoA hydratase / 3-hydroxybutyryl-CoA epimerase: fadJ; 3-hydroxyacyl-CoA dehydrogenase / enoyl-CoA hydratase / 3-hydroxybutyryl-CoA epimerase / enoyl-CoA isomerase: fadB.
* Acetoacetyl-CoA => Acetyl-CoA. 2 Acetyl-CoA <=> CoA + Acetoacetyl-CoA (R00238, EC 2.3.1.9). Catalysed by acetyl-CoA C-acetyltransferase: GBC03_02750, GBC03_09370, GBC03_13195.
